# Bifidobacterium longum LBUX23

Carbohydrate-active enzymes of this genome, by CAZy family (locus or protein name [GenBank protein]).
Taxonomy ID: 216816
Lineage: cellular organisms; Bacteria; Bacillati; Actinomycetota; Actinomycetes; Bifidobacteriales; Bifidobacteriaceae; Bifidobacterium
Glycoside Hydrolases (GH) in 60 proteins; GlycosylTransferases (GT) in 24 proteins; Carbohydrate Esterases (CE) in 1 proteins; Carbohydrate-Binding Modules (CBM) in 10 proteins

GH2 (2): PIB40_02150 (fragment) [WCE37761.1]; PIB40_01640 [WCE37669.1]
GH3 (5): PIB40_07460 [WCE36983.1]; PIB40_01905 [WCE37716.1]; PIB40_08635 [WCE37197.1]; PIB40_05180 (fragment) [WCE38295.1]; PIB40_07405 [WCE36973.1]
GH5 (2): PIB40_07425 [WCE36976.1]; PIB40_08630 [WCE37196.1]
GH13 (8): PIB40_04580 (GtfA) [WCE38203.1]; PIB40_03880 [WCE38078.1]; PIB40_04545 [WCE38197.1]; PIB40_01230 [WCE37597.1]; PIB40_05370 [WCE38296.1]; PIB40_05360 [WCE36608.1]; PIB40_06140 (fragment) [WCE36746.1]; PIB40_05110 [WCE36562.1]
GH20 (1): PIB40_07985 [WCE37083.1]
GH23 (1): PIB40_09260 [WCE37306.1]
GH25 (1): PIB40_05700 [WCE36668.1]
GH27 (1): PIB40_05630 (fragment) [WCE38298.1]
GH30+CBM13 (1): PIB40_05540 [WCE36639.1]
GH31 (2): PIB40_07995 (YicI) [WCE37085.1]; PIB40_04510 [WCE38190.1]
GH32 (1): PIB40_08240 [WCE37129.1]
GH36 (2): PIB40_05300 [WCE36596.1]; PIB40_05365 [WCE36609.1]
GH38 (2): PIB40_08610 [WCE37192.1]; PIB40_08605 [WCE37191.1]
GH42 (3): PIB40_02630 [WCE37849.1]; PIB40_03145 [WCE37947.1]; PIB40_01625 (fragment) [WCE37666.1]
GH43 (5): PIB40_04050 [WCE38109.1]; PIB40_05460 [WCE36624.1]; PIB40_05470 [WCE36626.1]; PIB40_05545 (fragment) [WCE36640.1]; PIB40_05465 [WCE36625.1]
GH43+CBM22+CBM91 (1): PIB40_06210 [WCE36754.1]
GH43+GH43 (1): PIB40_05500 [WCE36632.1]
GH51 (3): PIB40_02465 [WCE37818.1]; PIB40_02620 [WCE37847.1]; PIB40_06620 [WCE36829.1]
GH77 (2): PIB40_04535 (MalQ) [WCE38195.1]; PIB40_06380 (MalQ) [WCE36783.1]
GH85 (1): PIB40_08640 [WCE37198.1]
GH101+CBM32 (1): PIB40_04245 [WCE38144.1]
GH112 (1): PIB40_06775 (GnpA) [WCE36858.1]
GH121 (1): PIB40_04055 [WCE38110.1]
GH125 (1): PIB40_08655 [WCE37201.1]
GH127 (2): PIB40_04060 (Hypba1) [WCE38111.1]; PIB40_05615 [WCE36653.1]
GH129 (1): PIB40_00805 [WCE37518.1]
GH172 (2): PIB40_02540 [WCE37831.1]; PIB40_05340 [WCE36604.1]
GH184 (1): PIB40_01165 [WCE37584.1]
GHnc (1): PIB40_02945 [WCE37911.1]
GT2 (9): PIB40_04140 [WCE38126.1]; PIB40_07920 [WCE37070.1]; PIB40_06975 [WCE36892.1]; PIB40_05835 [WCE36692.1]; PIB40_05230 [WCE36582.1]; PIB40_05805 [WCE36686.1]; PIB40_05815 [WCE36688.1]; PIB40_06965 [WCE36890.1]; PIB40_05690 [WCE36666.1]
GT2+GT32 (1): PIB40_03075 [WCE37935.1]
GT4 (5): PIB40_02280 [WCE37784.1]; PIB40_00795 (GlgA) [WCE37516.1]; PIB40_03090 [WCE37938.1]; PIB40_03085 [WCE37937.1]; PIB40_05810 [WCE36687.1]
GT14 (1): PIB40_03070 [WCE37934.1]
GT28 (1): PIB40_08565 [WCE37184.1]
GT35 (1): PIB40_04785 [WCE38238.1]
GT51 (2): PIB40_04345 [WCE38161.1]; PIB40_02890 [WCE37900.1]
GT119 (2): PIB40_08560 (FtsW) [WCE37183.1]; PIB40_04735 [WCE38228.1]
GTnc (1): PIB40_01800 [WCE37698.1]
CE9 (1): PIB40_08700 [WCE37210.1]
CBM22+GH43+CBM6 (1): PIB40_06205 [WCE36753.1]
CBM48+GH13 (3): PIB40_01760 (GlgB) [WCE37690.1]; PIB40_01670 (GlgX) [WCE38351.1]; PIB40_06395 (GlgX) [WCE36786.1]
CBM50 (1): PIB40_08500 [WCE37171.1]